Glutathione metabolism - Flavobacterium galactosidilyticum
KEGG pathway fgc00480
Organism: Flavobacterium galactosidilyticum (Prokaryotes > Bacteria > Bacteroidota > Flavobacterium)
Genes are placed on KEGG's reference pathway by orthology. The organism may not use every step.
Class: Metabolism > Metabolism of other amino acids

## Reactions
L-Glutamate => gamma-L-Glutamyl-L-cysteine. ATP + L-Glutamate + L-Cysteine <=> ADP + Orthophosphate + gamma-L-Glutamyl-L-cysteine (R00894, EC 6.3.2.2). Catalysed by glutamate---cysteine ligase / carboxylate-amine ligase: LNP27_11690.
Glutathione => Glutathione disulfide. Hydrogen peroxide + 2 Glutathione <=> Glutathione disulfide + 2 H2O (R00274, EC 1.11.1.9). Catalysed by glutathione peroxidase: LNP27_10350.
Glutathione => Cys-Gly + L-Glutamate. Glutathione + H2O <=> Cys-Gly + L-Glutamate (R00494, EC 3.4.19.13). Catalysed by gamma-glutamyltranspeptidase / glutathione hydrolase: ggt (LNP27_09010), ggt (LNP27_09015).
Cys-Gly => Glycine + L-Cysteine. Cys-Gly + H2O <=> L-Cysteine + Glycine (R00899, EC 3.4.11.1, 3.4.11.2, 3.4.13.-). Catalysed by leucyl aminopeptidase: LNP27_11770; aminopeptidase N: LNP27_02810, LNP27_12065; dipeptidase D: LNP27_13870.
Glutathione + L-Amino acid => (5-L-Glutamyl)-L-amino acid + Cys-Gly. Glutathione + L-Amino acid <=> Cys-Gly + (5-L-Glutamyl)-L-amino acid (R01262, EC 2.3.2.2). Catalysed by gamma-glutamyltranspeptidase / glutathione hydrolase: ggt.
R-S-Glutathione => R-S-Cysteinylglycine + L-Glutamate. R-S-Glutathione + H2O <=> R-S-Cysteinylglycine + L-Glutamate (R03916, EC 2.3.2.2). Catalysed by gamma-glutamyltranspeptidase / glutathione hydrolase: ggt.
R-S-Cysteinylglycine => S-Substituted L-cysteine + Glycine. R-S-Cysteinylglycine + H2O <=> S-Substituted L-cysteine + Glycine (R04951, EC 3.4.11.1, 3.4.11.2, 3.4.13.-). Catalysed by leucyl aminopeptidase: LNP27_11770; aminopeptidase N: LNP27_02810, LNP27_12065; dipeptidase D: LNP27_13870.
NADP+ => NADPH. Isocitrate + NADP+ <=> 2-Oxoglutarate + CO2 + NADPH + H+ (R00267, EC 1.1.1.42). Catalysed by isocitrate dehydrogenase: LNP27_13615.

## Other genes on the map
[EC:3.4.13.-]
